Pentose and glucuronate interconversions - Thiothrix winogradskyi
KEGG pathway twn00040
Organism: Thiothrix winogradskyi (Prokaryotes > Bacteria > other Gammaproteobacteria > Thiothrix)
The steps and any description are KEGG's general ones. This genome's genes are matched to them by orthology.
Class: Metabolism > Carbohydrate metabolism

[Reactions]
- UDP-glucose <=> UDP-glucuronate. UDP-glucose + H2O + 2 NAD+ <=> UDP-glucuronate + 2 NADH + 2 H+ (R00286, EC 1.1.1.22). Catalysed by UDPglucose 6-dehydrogenase: L2Y54_07220.
- D-Glucose 1-phosphate => UDP-glucose. UTP + D-Glucose 1-phosphate <=> Diphosphate + UDP-glucose (R00289, EC 2.7.7.9). Catalysed by UTP--glucose-1-phosphate uridylyltransferase: galU (L2Y54_14040); UTP---glucose-1-phosphate uridylyltransferase: L2Y54_17425.
- D-Ribulose 5-phosphate <=> D-Xylulose 5-phosphate (R01529, EC 5.1.3.1). Catalysed by ribulose-phosphate 3-epimerase: rpe (L2Y54_17270).
- D-Ribulose <=> D-Ribulose 5-phosphate. ATP + D-Ribulose <=> ADP + D-Ribulose 5-phosphate (R01526, EC 2.7.1.47). Catalysed by D-ribulokinase: L2Y54_12400.
